Phenylalanine metabolism in Paeniclostridium sordellii R31809
Subsystem of AGORA2 Paeniclostridium sordellii R31809, a genome-scale metabolic model of Paeniclostridium sordellii R31809, version 2.01. It holds 13 reactions and 9 genes.
Reactions are grouped by the subsystem they have in other AGORA2 strains.

1. 3-deoxy-D-arabino-heptulosonate 7-phosphate synthetase, EC 4.1.2.15
   D-Erythrose 4-phosphate + Water + Phosphoenolpyruvate => 2-Dehydro-3-deoxy-D-arabino-heptonate 7-phosphate + hydrogenphosphate  (cytoplasm)
   Genes: unknown genes and Paeniclostridium_sordellii_R31809__.RAST.CDS.1000

2. 3-dehydroquinate synthase, EC 4.2.3.4
   2-Dehydro-3-deoxy-D-arabino-heptonate 7-phosphate => 3-Dehydroquinate + hydrogenphosphate  (cytoplasm)
   Genes: Paeniclostridium_sordellii_R31809__.RAST.CDS.2050

3. 3-dehydroquinate dehydratase, irreversible, EC 4.2.1.10
   3-Dehydroquinate => 3-Dehydroshikimate + Water  (cytoplasm)
   Genes: Paeniclostridium_sordellii_R31809__.RAST.CDS.2197

4. shikimate dehydrogenase, EC 1.1.1.25
   3-Dehydroshikimate + proton + Nicotinamide adenine dinucleotide phosphate - reduced <=> Nicotinamide adenine dinucleotide phosphate + Shikimate  (cytoplasm)
   Genes: Paeniclostridium_sordellii_R31809__.RAST.CDS.2191

5. shikimate kinase, EC 2.7.1.71
   ATP + Shikimate => ADP + proton + Shikimate 5-phosphate  (cytoplasm)
   Genes: Paeniclostridium_sordellii_R31809__.RAST.CDS.2196

6. 3-phosphoshikimate 1-carboxyvinyltransferase, EC 2.5.1.19
   Phosphoenolpyruvate + Shikimate 5-phosphate <=> 5-O-(1-Carboxyvinyl)-3-phosphoshikimate + hydrogenphosphate  (cytoplasm)
   Genes: Paeniclostridium_sordellii_R31809__.RAST.CDS.2051

7. chorismate synthase, EC 4.2.3.5
   5-O-(1-Carboxyvinyl)-3-phosphoshikimate => chorismate + hydrogenphosphate  (cytoplasm)
   Genes: Paeniclostridium_sordellii_R31809__.RAST.CDS.2049

8. chorismate mutase, EC 5.4.99.5
   chorismate => Prephenate  (cytoplasm)
   Genes: Paeniclostridium_sordellii_R31809__.RAST.CDS.1511

9. L-arogenate:2-oxoglutarate aminotransferase, EC 2.6.1.57
   L-Arogenate + Oxaloacetate <=> L-aspartate + Prephenate  (cytoplasm)
   Genes: Paeniclostridium_sordellii_R31809__.RAST.CDS.2222

10. Phenylacetate Coenzyme A Ligase, EC 6.2.1.30
   ATP + Coenzyme A + phenylacetate => AMP + phenylacetyl-CoA(4-) + Diphosphate  (cytoplasm)

11. predicted multicomponent oxygenase/reductase subunit for phenylacetic acid degradation, EC 1.14.13.149
   Water + O2 + phenylacetyl-CoA(4-) => cis-dihydrodiol derivative of phenylacetyl-CoA  (cytoplasm)

12. Beta-ketoadipyl-CoA thiolase, EC 2.3.1.16
   Coenzyme A + cis-dihydrodiol derivative of phenylacetyl-CoA + Water => Acetyl-CoA + 3-hydroxyadipyl-CoA  (cytoplasm)

13. Phenylalanine Transaminase, EC 2.6.1.1, 2.6.1.42, 2.6.1.5, 2.6.1.57, 2.6.1.58, 2.6.1.9
   2-Oxoglutarate + L-phenylalanine <=> L-glutamate + keto-phenylpyruvate  (cytoplasm)
   Genes: Paeniclostridium_sordellii_R31809__.RAST.CDS.2222

Genes: Paeniclostridium_sordellii_R31809__.RAST.CDS.1511, Paeniclostridium_sordellii_R31809__.RAST.CDS.2049, Paeniclostridium_sordellii_R31809__.RAST.CDS.1000, Paeniclostridium_sordellii_R31809__.RAST.CDS.2050, Paeniclostridium_sordellii_R31809__.RAST.CDS.2197, Paeniclostridium_sordellii_R31809__.RAST.CDS.2222, Paeniclostridium_sordellii_R31809__.RAST.CDS.2051, Paeniclostridium_sordellii_R31809__.RAST.CDS.2191, Paeniclostridium_sordellii_R31809__.RAST.CDS.2196